L-leucine biosynthesis in Acinetobacter rudis CIP 110305

Class: Amino-acid biosynthesis. Proteins placed by automatic annotation (unreviewed entries).

Sub-pathway: L-leucine from 3-methyl-2-oxobutanoate
Step 1 of 4: 2-isopropylmalate synthase (EC 2.3.3.13). Genes: leuA (F945_02234, S3MXQ6), leuA (F945_00508, S3NJV6)
  3-methyl-2-oxobutanoate + acetyl-CoA + H2O = (2S)-2-isopropylmalate + CoA + H(+) [RHEA:21524]
Step 2 of 4: 3-isopropylmalate dehydratase (EC 4.2.1.33). Genes: leuC (F945_03207, S3MQP2), leuD (F945_03206, S3N7F6)
  (2R,3S)-3-isopropylmalate = (2S)-2-isopropylmalate [RHEA:32287]
Step 3 of 4: 3-isopropylmalate dehydrogenase (EC 1.1.1.85). Genes: leuB (F945_03204, S3MRH2)
  (2R,3S)-3-isopropylmalate + NAD(+) = 4-methyl-2-oxopentanoate + CO2 + NADH [RHEA:32271]
Step 4 of 4: branched-chain-amino-acid transaminase (EC 2.6.1.42). Genes: ilvE (F945_00658, S3NIA0)
  L-isoleucine + 2-oxoglutarate = (S)-3-methyl-2-oxopentanoate + L-glutamate [RHEA:24801]
  L-valine + 2-oxoglutarate = 3-methyl-2-oxobutanoate + L-glutamate [RHEA:24813]
  L-leucine + 2-oxoglutarate = 4-methyl-2-oxopentanoate + L-glutamate [RHEA:18321]
